# Selenocompound metabolism - Nocardioidaceae bacterium TYQ2
KEGG pathway nbt00450
Organism: Nocardioidaceae bacterium TYQ2 (Prokaryotes > Bacteria > Actinomycetota > unclassified Nocardioidaceae)
Genes are placed on KEGG's reference pathway by orthology. The organism may not use every step.
Class: Metabolism > Metabolism of other amino acids

Reactions
  L-Selenocysteine => L-Alanine + Hydrogen selenide. L-Selenocysteine + Reduced acceptor <=> Hydrogen selenide + L-Alanine + Acceptor (R03599, EC 4.4.1.16). Catalysed by cysteine desulfurase / selenocysteine lyase: KLP28_15820.
  Selenate => Adenylyl selenate. ATP + Selenate <=> Diphosphate + Adenylyl selenate (R04929, EC 2.7.7.4). Catalysed by sulfate adenylyltransferase subunit 1: KLP28_09520; sulfate adenylyltransferase subunit 2: cysD (KLP28_09525).
  L-Selenocysteine => L-Selenocystathionine. O-Phosphorylhomoserine + L-Selenocysteine <=> L-Selenocystathionine + Orthophosphate (R04944, EC 2.5.1.48). Catalysed by cystathionine gamma-synthase: KLP28_01265.
  L-Selenocystathionine => Selenohomocysteine. L-Selenocystathionine + H2O <=> Selenohomocysteine + Ammonia + Pyruvate (R04941, EC 4.4.1.13). Catalysed by cysteine-S-conjugate beta-lyase: KLP28_07745.
  Selenohomocysteine => L-Selenomethionine. Selenohomocysteine + 5-Methyltetrahydropteroyltri-L-glutamate <=> L-Selenomethionine + Tetrahydropteroyltri-L-glutamate (R09365, EC 2.1.1.13). Catalysed by 5-methyltetrahydrofolate--homocysteine methyltransferase: metH (KLP28_16100).
  L-Selenomethionine => Selenomethionyl-tRNA(Met). ATP + L-Selenomethionine + tRNA(Met) <=> AMP + Diphosphate + Selenomethionyl-tRNA(Met) (R04773, EC 6.1.1.10). Catalysed by methionyl-tRNA synthetase: metG (KLP28_03930).
  L-Selenocysteine => L-Selenocystathionine. O-Succinyl-L-homoserine + L-Selenocysteine <=> L-Selenocystathionine + Succinate (R04946, EC 2.5.1.48). Catalysed by cystathionine gamma-synthase: KLP28_01265.
  Selenite => Hydrogen selenide. Hydrogen selenide + 3 NADP+ + 3 H2O <=> Selenite + 3 NADPH + 5 H+ (R03596, EC 1.8.1.9). Catalysed by thioredoxin reductase (NADPH): trxB (KLP28_06820).
  Methylselenic acid => Methaneselenol. 2 NADPH + 2 H+ + Methylselenic acid <=> 2 NADP+ + 2 H2O + Methaneselenol (R09372, EC 1.8.1.9). Catalysed by thioredoxin reductase (NADPH): trxB.
